N-acetylmuramate degradation in Flavihumibacter solisilvae

Class: Amino-sugar metabolism. Proteins placed by automatic annotation (unreviewed entries).

Member: N-acetylmuramic acid 6-phosphate etherase (EC 4.2.1.126). Genes: murQ (OI18_14250, A0A0C1LFL8)
  N-acetyl-D-muramate 6-phosphate + H2O = N-acetyl-D-glucosamine 6-phosphate + (R)-lactate [RHEA:26410]
